Glycolysis / Gluconeogenesis in Halodesulfovibrio marinisediminis DSM 17456
Subsystem of EMBL GEMs Halodesulfovibrio marinisediminis DSM 17456, a genome-scale metabolic model of Halodesulfovibrio marinisediminis DSM 17456. It holds 20 reactions and 26 genes.
The model file names no subsystems; reactions are grouped by the subsystem or pathway that their identifiers have in BiGG, VMH, KEGG or MetaCyc, so a group may be only a fragment of its pathway.

1. Alcohol dehydrogenase (ethanol, NADP), EC 1.1.1.1, 1.1.1.184, 1.1.1.2
   Ethanol + NADP+ <=> Acetaldehyde + H+ + NADPH  (cytosol)
   Genes: WP_074216776.1 or WP_074216805.1

2. Enolase, EC 4.2.1.11
   D-Glycerate 2-phosphate <=> H2O + Phosphoenolpyruvate  (cytosol)
   Genes: WP_074215999.1

3. Pyruvate kinase, EC 2.7.1.40
   ADP + H+ + Phosphoenolpyruvate => ATP + Pyruvate  (cytosol)
   Genes: WP_074215714.1 or WP_074216991.1

4. Pyruvate-ferredoxin oxidoreductase, EC 1.2.7.1, 1.2.7.11
   CoA + Pyruvate + 2 Oxidized ferredoxin => Acetyl-CoA + CO2 + H+ + 2 Reduced ferredoxin  (cytosol)

5. Phosphoenolpyruvate synthase, EC 2.7.9.2
   ATP + H2O + Pyruvate => AMP + 2 H+ + Phosphoenolpyruvate + Phosphate  (cytosol)
   Genes: WP_074215589.1 or WP_084539474.1

6. Fructose-bisphosphate aldolase, EC 4.1.2.13
   D-Fructose 1,6-bisphosphate <=> Dihydroxyacetone phosphate + Glyceraldehyde 3-phosphate  (cytosol)
   Genes: WP_074215071.1 or WP_074216482.1

7. Triose-phosphate isomerase, EC 5.3.1.1
   Dihydroxyacetone phosphate <=> Glyceraldehyde 3-phosphate  (cytosol)
   Genes: WP_074215507.1 or WP_074216192.1

8. Glyceraldehyde-3-phosphate dehydrogenase, EC 1.2.1.59
   Glyceraldehyde 3-phosphate + NAD+ + Phosphate <=> 3-Phospho-D-glyceroyl phosphate + H+ + NADH  (cytosol)
   Genes: WP_074215070.1 or WP_074216191.1

9. Glyceraldehyde-3-phosphate dehydrogenase (NAD(P)+) (phosphorylating), EC 1.2.1.59
   3-Phospho-D-glyceroyl phosphate + H+ + NADPH => Glyceraldehyde 3-phosphate + NADP+ + Phosphate  (cytosol)
   Genes: WP_074215070.1

10. Phosphoglycerate kinase, EC 2.7.2.3
   3-Phospho-D-glycerate + ATP <=> 3-Phospho-D-glyceroyl phosphate + ADP  (cytosol)
   Genes: WP_074216192.1

11. Fructose-bisphosphatase, EC 3.1.3.11
   D-Fructose 1,6-bisphosphate + H2O => D-Fructose 6-phosphate + Phosphate  (cytosol)
   Genes: WP_074215561.1 or WP_074217063.1

12. Glucose 6 phosphate isomerase, EC 5.3.1.9
   Beta D glucose 6 phosphate <=> D-Fructose 6-phosphate  (cytosol)

13. Glucose-6-phosphate isomerase, EC 5.3.1.9
   D-Glucose 6-phosphate <=> D-Fructose 6-phosphate  (cytosol)
   Genes: WP_074217829.1

14. Hexokinase (D-glucose:ATP), EC 2.7.1.2
   ATP + D-Glucose => ADP + D-Glucose 6-phosphate + H+  (cytosol)
   Genes: WP_074217390.1

15. Phosphoglycerate mutase, EC 5.4.2.12
   D-Glycerate 2-phosphate <=> 3-Phospho-D-glycerate  (cytosol)
   Genes: WP_074215192.1 or WP_074215511.1 or WP_074216646.1 or WP_074216893.1 or WP_074217556.1

16. 1,4-alpha-glucan branching enzyme (glycogen -> bglycogen), EC 2.4.1.18
   Glycogen => Branching glycogen  (cytosol)
   Genes: WP_074214975.1

17. Glycogen phosphorylase, EC 2.4.1.1
   Branching glycogen + Phosphate => D-Glucose 1-phosphate  (cytosol)
   Genes: WP_074216762.1

18. Glucose-1-phosphate adenylyltransferase, EC 2.7.7.27
   ATP + D-Glucose 1-phosphate + H+ => ADPglucose + Diphosphate  (cytosol)

19. Glycogen synthase (ADPGlc), EC 2.4.1.21
   ADPglucose => ADP + Glycogen + H+  (cytosol)
   Genes: WP_074214974.1

20. Glycogen phosphorylase
   Glycogen + Phosphate => D-Glucose 1-phosphate  (cytosol)
   Genes: WP_074214975.1 or WP_074215050.1 or WP_074216762.1